Solute transport > carrier-mediated transport > APC superfamily > aromatic amino acid transporter (HAAAP)
Arabidopsis thaliana, MapMan bin assignment (MapMan store resource 532)

Identifier: 24.2.3.8
Parent bin: Solute transport > carrier-mediated transport > APC superfamily

Genes assigned to this bin (2):
- AT2G33260 (Tryptophan/tyrosine permease)
- AT5G19500 (Tryptophan/tyrosine permease)
